Atrazine degradation - Desulfovibrio legallii GTC18478
KEGG pathway dlg00791
Organism: Desulfovibrio legallii GTC18478
Derived from the reference map by orthology, which does not show that the pathway is active here.
Only part of this genome's gene assignments is listed here.
Class: Metabolism > Xenobiotics biodegradation and metabolism

Reactions:
- Urea => CO2. Urea + H2O <=> CO2 + 2 Ammonia (R00131, EC 3.5.1.5). Catalysed by urease subunit alpha: ureC (GTC18478_07170).
- Urea => HCO3-. Urea + 2 H2O <=> HCO3- + 2 Ammonia (R13420, EC 3.5.1.5). Catalysed by urease subunit alpha: ureC.
